MapMan bin: RNA biosynthesis > RNA polymerase II-dependent transcription > RNA polymerase-II assembly and nuclear import > assembly factor (RPAP3)
Species: Lactuca sativa
Database: MapMan bin assignment (PLAZA 5.0)
Identifier: 15.3.1.1
Parent bin: RNA biosynthesis > RNA polymerase II-dependent transcription > RNA polymerase-II assembly and nuclear import

Genes assigned to this bin (1):
- Lsat_1_v5_gn_9_121900
